UMP biosynthesis via de novo pathway in Bergeyella cardium

Class: Pyrimidine metabolism. Proteins placed by automatic annotation (unreviewed entries).

Sub-pathway: (S)-dihydroorotate from bicarbonate
Step 1 of 3: carbamoyl-phosphate synthase (glutamine-hydrolyzing) (EC 6.3.5.5); glutaminase (EC 3.5.1.2). Genes: carA (DBX24_08280, A0A6P1QVT1)
  hydrogencarbonate + L-glutamine + 2 ATP + H2O = carbamoyl phosphate + L-glutamate + 2 ADP + phosphate + 2 H(+) [RHEA:18633]
  L-glutamine + H2O = L-glutamate + NH4(+) [RHEA:15889]
Step 1 of 3: carbamoyl-phosphate synthase (glutamine-hydrolyzing) (EC 6.3.5.5); carbamoyl-phosphate synthase (ammonia) (EC 6.3.4.16). Genes: carB (DBX24_08305, A0A6P1QYU4)
  hydrogencarbonate + L-glutamine + 2 ATP + H2O = carbamoyl phosphate + L-glutamate + 2 ADP + phosphate + 2 H(+) [RHEA:18633]
  hydrogencarbonate + NH4(+) + 2 ATP = carbamoyl phosphate + 2 ADP + phosphate + 2 H(+) [RHEA:18029]
Step 2 of 3: aspartate carbamoyltransferase (EC 2.1.3.2). Genes: pyrB (DBX24_08275, A0A6P1QYW4)
  carbamoyl phosphate + L-aspartate = N-carbamoyl-L-aspartate + phosphate + H(+) [RHEA:20013]

Sub-pathway: orotate from (S)-dihydroorotate (quinone route)
Step 1 of 1: dihydroorotate dehydrogenase (quinone) (EC 1.3.5.2). Genes: pyrD (DBX24_03555, A0A6P1QU65)
  (S)-dihydroorotate + a quinone = orotate + a quinol [RHEA:30187]

Sub-pathway: UMP from orotate
Step 1 of 2: orotate phosphoribosyltransferase (EC 2.4.2.10). Genes: pyrE (DBX24_01140, A0A6P1QV98)
  orotidine 5'-phosphate + diphosphate = orotate + 5-phospho-alpha-D-ribose 1-diphosphate [RHEA:10380]
